Organism: Setaria viridis
Source: MapMan bin assignment (PLAZA 5.0)

Genes assigned to this bin (1):
- LOC117865760 (tripeptidyl-peptidase 2)

MapMan bin: Protein homeostasis > proteolysis > serine-type peptidase activities > S8-class protease (subtilisin) families > protease (SBT6.2)
Identifier: 19.4.2.1.7
Parent bin: Protein homeostasis > proteolysis > serine-type peptidase activities > S8-class protease (subtilisin) families
